# Chloroalkane and chloroalkene degradation - Kosakonia styphnolobii
KEGG pathway ksy00625
Organism: Kosakonia styphnolobii (Prokaryotes > Bacteria > Enterobacteria > Kosakonia)
The steps and any description are KEGG's general ones. This genome's genes are matched to them by orthology.
Only part of this genome's gene assignments is listed here.
Class: Metabolism > Xenobiotics biodegradation and metabolism

Reactions
trans-3-Chloro-2-propene-1-ol => trans-3-Chloroallyl aldehyde. trans-3-Chloro-2-propene-1-ol + NAD+ <=> trans-3-Chloroallyl aldehyde + NADH + H+ (R05233, EC 1.1.1.1). Catalysed by acetaldehyde dehydrogenase / alcohol dehydrogenase: adhE (Q5705_18285).
cis-3-Chloro-2-propene-1-ol => cis-3-Chloroallyl aldehyde. cis-3-Chloro-2-propene-1-ol + NAD+ <=> cis-3-Chloroallyl aldehyde + NADH + H+ (R05234, EC 1.1.1.1). Catalysed by acetaldehyde dehydrogenase / alcohol dehydrogenase: adhE.
